Organism: Tychaedon coryphoeus. Proteins placed by automatic annotation (unreviewed entries).

Sub-pathway: (S)-3-hydroxy-3-methylglutaryl-CoA from 3-isovaleryl-CoA
Step 1 of 3: isovaleryl-CoA dehydrogenase (EC 1.3.8.4); short-chain acyl-CoA dehydrogenase (EC 1.3.8.1). Genes: Ivd (CERCOR_R02970, A0A851R225)
  3-methylbutanoyl-CoA + oxidized [electron-transfer flavoprotein] + H(+) = 3-methylbut-2-enoyl-CoA + reduced [electron-transfer flavoprotein] [RHEA:12276]
  hexanoyl-CoA + oxidized [electron-transfer flavoprotein] + H(+) = (2E)-hexenoyl-CoA + reduced [electron-transfer flavoprotein] [RHEA:43464]
  pentanoyl-CoA + oxidized [electron-transfer flavoprotein] + H(+) = (2E)-pentenoyl-CoA + reduced [electron-transfer flavoprotein] [RHEA:43456]
  butanoyl-CoA + oxidized [electron-transfer flavoprotein] + H(+) = (2E)-butenoyl-CoA + reduced [electron-transfer flavoprotein] [RHEA:24004]
Step 2 of 3: methylcrotonoyl-CoA carboxylase (EC 6.4.1.4). Genes: Mccc2 (CERCOR_R08412, A0A851RFB1)
  3-methylbut-2-enoyl-CoA + hydrogencarbonate + ATP = 3-methyl-(2E)-glutaconyl-CoA + ADP + phosphate + H(+) [RHEA:13589]

Pathway: L-leucine degradation (amino-acid degradation) in Tychaedon coryphoeus.
